MapMan bin: Coenzyme metabolism > FMN/FAD biosynthesis > monofunctional GTP cyclohydrolase II (RibA)
Species: Solanum tuberosum
Database: MapMan bin assignment (PLAZA 5.0)
Identifier: 7.10.2
Parent bin: Coenzyme metabolism > FMN/FAD biosynthesis

Genes assigned to this bin (1):
- LOC102586687 (monofunctional riboflavin biosynthesis protein RIBA 3, chloroplastic)
